# ATP-dependent chromatin remodeling - Tripterygium wilfordii (thunder duke vine)
KEGG pathway twl03082
Organism: Tripterygium wilfordii (thunder duke vine) (Eukaryotes > Plants > Eudicots > Bittersweet family)
Derived from the reference map by orthology, which does not show that the pathway is active here.
Class: Genetic Information Processing > Chromosome

Genes
  120016200: DNA polymerase epsilon subunit 3 [K02326; EC 2.7.7.7]
  119980441: RuvB-like protein 1 [K04499; EC 5.6.2.4]
  119991996: histone deacetylase 9-like [K06067; EC 3.5.1.98]
  120015773: transformation/transcription domain-associated protein [K08874]
  119993134: WD-40 repeat-containing protein MSI4-like [K10752]
  119997659: WD-40 repeat-containing protein MSI4-like [K10752]
  119990114: histone H2A.6-like isoform X1 [K11251]
  119991194: probable histone H2A variant 3 isoform X1 [K11251]
  120007898: histone H2A variant 1-like [K11251]
  120010840: histone H2A variant 1-like [K11251]
  119991952: uncharacterized protein LOC119991952 [K11322]
  120010941: enhancer of polycomb-like protein 1 isoform X1 [K11322]
  120012813: protein MRG1 isoform X1 [K11339]
  120015070: protein MRG2-like isoform X1 [K11339]
  119995232: chromodomain-helicase-DNA-binding protein 3 [K11642; EC 5.6.2.-]
  119984325: SWI/SNF-related matrix-associated actin-dependent regulator of chromatin subfamily A member 2/4 [K11647; EC 5.6.2.-]
  119988275: chromatin structure-remodeling complex protein BSH [K11648]
  119983644: SWI/SNF complex subunit SWI3A-like [K11649]
  120000011: SWI/SNF complex subunit SWI3B isoform X1 [K11649]
  120004621: SWI/SNF complex subunit SWI3A-like [K11649]
  120013473: SWI/SNF complex subunit SWI3D-like isoform X1 [K11649]
  120017217: SWI/SNF complex subunit SWI3C-like [K11649]
  119983737: helicase SRCAP/SWR1 [K11661; EC 5.6.2.-]
  119993795: actin-related protein 6 [K11662]
  120003041: zinc finger HIT domain-containing protein 1 [K11663]
  119980057: vacuolar protein sorting-associated protein 72 [K11664]
  120002720: INO80 complex subunit C [K11667]
  119988616: actin-related protein 5 [K11672]
  120014867: actin-related protein 8 [K11673]
